Organism: Pseudoduganella ginsengisoli. Proteins placed by automatic annotation (unreviewed entries).

Member: phosphogluconate dehydratase (EC 4.2.1.12). Genes: edd (GM668_25220, A0A6L6Q6I3)
  6-phospho-D-gluconate = 2-dehydro-3-deoxy-6-phospho-D-gluconate + H2O [RHEA:17277]

Pathway: Entner-Doudoroff pathway (carbohydrate metabolism) in Pseudoduganella ginsengisoli.
